A KEGG organism pathway
Organism: Neisseria brasiliensis (Prokaryotes > Bacteria > Betaproteobacteria > Neisseria)
Derived from the reference map by orthology, which does not show that the pathway is active here.

Reaction sequence 1 (genes listed for only part of it):
(1) Pyruvate => (R)-2-Methylmalate. Reaction R07399. No gene is listed for this step.
(2) (R)-2-Methylmalate <=> 2-Methylmaleate. (R)-2-Methylmalate <=> 2-Methylmaleate + H2O (R03896, EC 4.2.1.35). Catalysed by 3-isopropylmalate/(R)-2-methylmalate dehydratase large subunit: leuC (GJV52_10135); 3-isopropylmalate/(R)-2-methylmalate dehydratase small subunit: leuD (GJV52_10120).
(3) 2-Methylmaleate <=> D-erythro-3-Methylmalate. 2-Methylmaleate + H2O <=> D-erythro-3-Methylmalate (R03898, EC 4.2.1.35). Catalysed by 3-isopropylmalate/(R)-2-methylmalate dehydratase large subunit: leuC; 3-isopropylmalate/(R)-2-methylmalate dehydratase small subunit: leuD.
(4) D-erythro-3-Methylmalate <=> 2-Oxobutanoate. 2-Oxobutanoate + CO2 + NADH + H+ <=> D-erythro-3-Methylmalate + NAD+ (R00994, EC 1.1.1.85). Catalysed by 3-isopropylmalate dehydrogenase: leuB (GJV52_10100).

Further reactions:
  Pyruvate => Parapyruvate. Parapyruvate <=> 2 Pyruvate (R00008, EC 4.1.3.17). Catalysed by 4-hydroxy-4-methyl-2-oxoglutarate aldolase: ligK (GJV52_09145).
  Pyruvate => (S)-2-Acetolactate. (S)-2-Acetolactate + CO2 <=> 2 Pyruvate (R00226, EC 2.2.1.6). Catalysed by acetolactate synthase I/II/III large subunit: ilvB (GJV52_02255); acetolactate synthase I/III small subunit: ilvN (GJV52_02250).
  (3S)-Citramalyl-CoA <=> Pyruvate. (3S)-Citramalyl-CoA <=> Acetyl-CoA + Pyruvate (R00237, EC 4.1.3.25). Catalysed by (S)-citramalyl-CoA lyase: GJV52_08295.

Compounds on the reference map, across all species:
Pyruvate; Acetyl-CoA; L-Glutamate; 2-Oxoglutarate; Acetate; Glyoxylate; Propanoyl-CoA; 2-Oxobutanoate; cis-Aconitate; Itaconate; Itaconyl-CoA; 4-Methylene-L-glutamate; (R)-Acetoin; (3S)-Citramalyl-CoA; 4-Methylene-L-glutamine; Mesaconate; 2-Methylmaleate; trans-Aconitate; (R)-2-Methylmalate; (S)-2-Methylmalate; 2-Hydroxyglutarate; Propanoyl phosphate; L-threo-3-Methylaspartate; (S)-2-Acetolactate; L-erythro-3-Methylmalyl-CoA; 2-Methylfumaryl-CoA; L-threo-3-Methylmalate; Methyloxaloacetate; D-threo-3-Methylmalate; D-erythro-3-Methylmalate; Parapyruvate; 4-Hydroxy-4-methylglutamate; 4-Methylene-2-oxoglutarate; 4-Methyl-L-glutamate; 2-Hydroxyparaconate

Name of this pathway: C5-Branched dibasic acid metabolism - Neisseria brasiliensis
KEGG pathway nbl00660
Class: Metabolism > Carbohydrate metabolism

Related pathways:
  Glycolysis / Gluconeogenesis; Citrate cycle (TCA cycle); Alanine, aspartate and glutamate metabolism; Valine, leucine and isoleucine biosynthesis; Pyruvate metabolism; Propanoate metabolism; Nicotinate and nicotinamide metabolism
